Organism: Usitatibacter palustris. Proteins placed by automatic annotation (unreviewed entries).

Member: hydroxybutyrate-dimer hydrolase (EC 3.1.1.22). Genes: DSM104440_03398 (A0A6M4HDI2)
  (3R)-hydroxybutanoate dimer + H2O = 2 (R)-3-hydroxybutanoate + H(+) [RHEA:10172]

Pathway: butanoate metabolism (lipid metabolism) in Usitatibacter palustris.
